Organism: Halodesulfovibrio spirochaetisodalis. Proteins placed by automatic annotation (unreviewed entries).

Other members. Genes: SP90_10630 (A0A1B7XBT5)

Pathway: phosphatidylglycerol biosynthesis (phospholipid metabolism) in Halodesulfovibrio spirochaetisodalis.
